Gemmobacter-aquarius (paromita98/RECONSTRUCTION-OF-GENOME-SCALE-METABOLIC-MODEL): PWY-8017-2
Organism: Paragemmobacter aquarius
18 reactions and 4 genes.

- 2-Oxoglutarate + L-Tryptophan <=> L-Glutamate + Indolepyruvate in the cytosol. L-Tryptophan:2-oxoglutarate aminotransferase (EC 2.6.1.1, 2.6.1.57, 2.6.1.27), encoded by NZ_CP028918_1_2445599_2446780 or NZ_CP028918_1_351560_352732. KEGG R00684; MetaNetX MNXR104947.
- 2-Oxoglutarate + 5-Hydroxy-L-tryptophan <=> L-Glutamate + 5-Hydroxyindolepyruvate in the cytosol. 5-Hydroxy-L-tryptophan:2-oxoglutarate aminotransferase (EC 2.6.1.1, 2.6.1.57, 2.6.1.27), encoded by NZ_CP028918_1_2445599_2446780 or NZ_CP028918_1_351560_352732. MetaNetX MNXR107675.
- NAD + Indolelactate <=> H+ + NADH + Indolepyruvate in the cytosol. Indolelactate:NAD+ oxidoreductase (EC 1.1.1.110, 1.1.1.222), no gene assigned. KEGG R01971; MetaNetX MNXR107253.
- NAD + PLCT <=> H+ + NADH + Phenylpyruvate in the cytosol. Phenyllactate:NAD+ oxidoreductase (EC 1.1.1.110, 1.1.1.222), no gene assigned. MetaNetX MNXR106955.
- NADP + PLCT <=> H+ + NADPH + Phenylpyruvate in the cytosol. Phenyllactate:NADP+ oxidoreductase (EC 1.1.1.110, 1.1.1.222), no gene assigned. MetaNetX MNXR106956.
- NAD + HPL <=> H+ + NADH + p-hydroxyphenylpyruvate in the cytosol. 4-hydroxyphenyllactate:NAD+ oxidoreductase (EC 1.1.1.110, 1.1.1.222), no gene assigned. KEGG R03336; MetaNetX MNXR94842.
- NAD + (R)-3-(4-Hydroxyphenyl)lactate <=> H+ + NADH + p-hydroxyphenylpyruvate in the cytosol. (R)-3-(4-hydroxyphenyl)lactate:NAD+ 2-oxidoreductase (EC 1.1.1.110, 1.1.1.222), no gene assigned. KEGG R03337; MetaNetX MNXR108103.
- NADP + HPL <=> H+ + NADPH + p-hydroxyphenylpyruvate in the cytosol. 4-Hydroxyphenyllactate:NADP+ oxidoreductase (EC 1.1.1.110, 1.1.1.222), no gene assigned. KEGG R03338; MetaNetX MNXR108104.
- NADP + (R)-3-(4-Hydroxyphenyl)lactate <=> H+ + NADPH + p-hydroxyphenylpyruvate in the cytosol. (R)-3-(4-hydroxyphenyl)lactate:NADP+ 2-oxidoreductase (EC 1.1.1.110, 1.1.1.222), no gene assigned. KEGG R03339; MetaNetX MNXR108105.
- H+ + PLCT + Cinnamoyl-CoA => (E)-Cinnamate + (R)-Phenyllactyl-CoA in the cytosol. (E)-cinnamoyl-CoA:(R)-phenyllactate CoA-transferase (EC 2.8.3.17), no gene assigned. KEGG R07796; MetaNetX MNXR111381.
- (E)-Cinnamate + ETF-Reduced => H+ + ETF-Oxidized + Phenylpropanoate in the cytosol. 3-(aryl)acrylate reductase (EC 1.3.8.15), encoded by NZ_CP028918_1_3252251_3251115 or NZ_CP028918_1_343150_344301.
- (R)-Phenyllactyl-CoA => H2O + H+ + Cinnamoyl-CoA in the cytosol. (R)-3-(aryl)lactoyl-CoA dehydratase (EC 4.2.1.175), no gene assigned.
- (R)-3-(indol-3-yl)lactoyl-CoA => H2O + (E)-3-(indol-3-yl)acryloyl-CoA in the cytosol. (R)-3-(aryl)lactoyl-CoA dehydratase (EC 4.2.1.175), no gene assigned.
- Indolelactate + (E)-3-(indol-3-yl)acryloyl-CoA <=> (R)-3-(indol-3-yl)lactoyl-CoA + (2E)-3-(1H-indol-3-yl)prop-2-enoate in the cytosol. 3-(aryl)acryloyl-CoA:(R)-3-(aryl)lactate CoA-transferase (EC 2.8.3.17), no gene assigned.
- ETF-Reduced + (2E)-3-(1H-indol-3-yl)prop-2-enoate => H+ + ETF-Oxidized + 3-(1H-indol-3-yl)propanoate in the cytosol. 3-(aryl)acrylate reductase (EC 1.3.8.15), encoded by NZ_CP028918_1_3252251_3251115 or NZ_CP028918_1_343150_344301.
- (2R)-2-hydroxy-3-(4-hydroxyphenyl)propanoyl-CoA => H2O + 4-Coumaroyl-CoA in the cytosol. (R)-3-(aryl)lactoyl-CoA dehydratase (EC 4.2.1.175), no gene assigned.
- 4-Coumaroyl-CoA + (R)-3-(4-Hydroxyphenyl)lactate <=> 4-Coumarate + (2R)-2-hydroxy-3-(4-hydroxyphenyl)propanoyl-CoA in the cytosol. 3-(aryl)acryloyl-CoA:(R)-3-(aryl)lactate CoA-transferase (EC 2.8.3.17), no gene assigned.
- 4-Coumarate + ETF-Reduced => H+ + ETF-Oxidized + Phloretate in the cytosol. 3-(aryl)acrylate reductase (EC 1.3.8.15), encoded by NZ_CP028918_1_3252251_3251115 or NZ_CP028918_1_343150_344301.